KBase model GCF_000789255.1: Methane metabolism
Organism: Geoglobus acetivorans
9 reactions and 12 genes.
The model file names no subsystems; reactions are grouped by the subsystem or pathway that their identifiers have in BiGG, VMH, KEGG or MetaCyc, so a group may be only a fragment of its pathway.

1. D-Fructose-1,6-bisphosphate 1-phosphohydrolase, EC 3.1.3.11
   H2O + D-fructose-1,6-bisphosphate <=> Phosphate + D-fructose-6-phosphate  (cytosol)
   Genes: fbp [GACE_RS11055]
   KEGG R00762

2. D-arabino-hex-3-ulose-6-phosphate isomerase, EC 5.3.1.27
   D-arabino-6-Phospho-hex-3-ulose <=> D-fructose-6-phosphate  (cytosol)
   Genes: hxlB [GACE_RS04030]
   KEGG R05339

3. Coenzyme B:coenzyme M:methanophenazine oxidoreductase, EC 1.8.98.1
   H+ + CoM-S-S-CoB + Dihydromethanophenazine => CoM + HTP + Methanophenazine  (cytosol)
   Genes: GACE_RS04570 or GACE_RS04575 or (hdrA2 [GACE_RS09240] and GACE_RS03490)
   KEGG R04540

4. 5-Methyl-5,6,7,8-tetrahydromethanopterin:2-mercaptoethanesulfonate 2-methyltransferas, EC 2.1.1.86
   CoM + 5-Methyl-H4MPT <=> H4MPT + Methyl CoM  (cytosol)
   Genes: GACE_RS06630
   KEGG R04347

5. D-fructose-1,6-bisphosphate D-glyceraldehyde-3-phosphate-lyase (glycerone-phosphate-forming), EC 4.1.2.13
   D-fructose-1,6-bisphosphate => Glycerone-phosphate + Glyceraldehyde3-phosphate  (cytosol)
   KEGG R01068

6. 5,10-Methylenetetrahydromethanopterin:coenzyme-F420 oxidoreductase, EC 1.5.98.2, 1.5.99.11
   Reduced coenzyme F420 + 5,10-Methylenetetrahydromethanopterin <=> Coenzyme F420 + 5-Methyl-H4MPT  (cytosol)
   Genes: mer [GACE_RS01930]
   KEGG R04464

7. 5,10-Methylenetetrahydromethanopterin:coenzyme-F420 oxidoreductase, EC 1.12.98.2, 1.5.98.1, 1.5.99.9
   H+ + Coenzyme F420 + 5,10-Methylenetetrahydromethanopterin <=> Reduced coenzyme F420 + 5,10-Methenyltetrahydromethanopterin  (cytosol)
   Genes: GACE_RS02945
   KEGG R04456

8. 5,10-Methenyltetrahydromethanopterin 10-hydrolase (decyclizing), EC 3.5.4.27
   H2O + 5,10-Methenyltetrahydromethanopterin <=> H+ + 5-Formyl-H4MPT  (cytosol)
   Genes: mch [GACE_RS01705]
   KEGG R03464

9. Formylmethanofuran:5,6,7,8-tetrahydromethanopterin 5-formyltransferase, EC 2.3.1.101
   Methanofuran + 5-Formyl-H4MPT => H+ + Formylmethanofuran + H4MPT  (cytosol)
   Genes: fhcD [GACE_RS10045] and GACE_RS02120
   KEGG R03390

Genes: fbp, mer, GACE_RS04570, GACE_RS04575, hdrA2, GACE_RS03490, fhcD, GACE_RS02120, GACE_RS06630, hxlB, GACE_RS02945, mch